Organism: Mesorhizobium denitrificans. Proteins placed by automatic annotation (unreviewed entries).

Sub-pathway: UDP-N-acetyl-alpha-D-glucosamine from N-acetyl-alpha-D-glucosamine 1-phosphate
Step 1 of 1: UDP-N-acetylglucosamine diphosphorylase (EC 2.7.7.23); glucosamine-1-phosphate N-acetyltransferase (EC 2.3.1.157). Genes: glmU (DY251_12135, A0A371XDI6)
  N-acetyl-alpha-D-glucosamine 1-phosphate + UTP + H(+) = UDP-N-acetyl-alpha-D-glucosamine + diphosphate [RHEA:13509]
  alpha-D-glucosamine 1-phosphate + acetyl-CoA = N-acetyl-alpha-D-glucosamine 1-phosphate + CoA + H(+) [RHEA:13725]

Pathway: UDP-N-acetyl-alpha-D-glucosamine biosynthesis (nucleotide-sugar biosynthesis) in Mesorhizobium denitrificans.
